Cellulophaga lytica CH30

Carbohydrate-active enzymes of this genome, by CAZy family (locus or protein name [GenBank protein]).
Taxonomy ID: 979
Lineage: cellular organisms; Bacteria; Pseudomonadati; FCB group; Bacteroidota/Chlorobiota group; Bacteroidota; Flavobacteriia; Flavobacteriales; Flavobacteriaceae; Cellulophaga
Glycoside Hydrolases (GH) in 53 proteins; GlycosylTransferases (GT) in 40 proteins; Polysaccharide Lyases (PL) in 5 proteins; Carbohydrate Esterases (CE) in 4 proteins; Carbohydrate-Binding Modules (CBM) in 15 proteins

GH2 (4): ACPUEM_11625 (GalB) [XRN84306.1]; ACPUEM_11720 [XRN84325.1]; ACPUEM_04620 [XRN86228.1]; ACPUEM_11610 [XRN84303.1]
GH3 (5): ACPUEM_13540 [XRN84671.1]; ACPUEM_09930 [XRN83985.1]; ACPUEM_07240 (BglX) [XRN86737.1]; ACPUEM_16745 (BglX) [XRN85291.1]; ACPUEM_01215 [XRN85578.1]
GH5 (2): ACPUEM_01375 [XRN85608.1]; ACPUEM_07505 [XRN86789.1]
GH5+PL31+CBM113 (1): ACPUEM_08840 [XRN83773.1]
GH13 (2): ACPUEM_12350 [XRN84440.1]; ACPUEM_12360 [XRN84442.1]
GH15 (1): ACPUEM_13195 [XRN84604.1]
GH16 (7): ACPUEM_12430 [XRN84456.1]; ACPUEM_15080 [XRN84968.1]; ACPUEM_11565 [XRN84294.1]; ACPUEM_11520 [XRN84285.1]; ACPUEM_11585 [XRN84298.1]; ACPUEM_02150 [XRN85750.1]; ACPUEM_14790 [XRN84914.1]
GH20 (2): ACPUEM_00325 [XRN85406.1]; ACPUEM_01825 [XRN85689.1]
GH23 (1): ACPUEM_00855 [XRN85509.1]
GH23+CBM50+CBM50 (1): ACPUEM_06895 [XRN86671.1]
GH28 (1): ACPUEM_11575 [XRN84296.1]
GH29 (3): ACPUEM_11545 [XRN84290.1]; ACPUEM_11535 [XRN84288.1]; ACPUEM_11500 [XRN84281.1]
GH43+CBM6 (1): ACPUEM_11550 [XRN84291.1]
GH63 (1): ACPUEM_10180 [XRN84032.1]
GH65 (1): ACPUEM_12365 [XRN84443.1]
GH73+CBM50 (1): ACPUEM_10265 [XRN84049.1]
GH82 (2): ACPUEM_14875 [XRN84931.1]; ACPUEM_13345 [XRN84634.1]
GH86 (1): ACPUEM_11600 [XRN84301.1]
GH92 (2): ACPUEM_01805 [XRN85685.1]; ACPUEM_01820 [XRN85688.1]
GH113 (1): ACPUEM_09610 [XRN83923.1]
GH117 (2): ACPUEM_11715 [XRN84324.1]; ACPUEM_11560 [XRN84293.1]
GH127 (1): ACPUEM_04635 [XRN86231.1]
GH129 (1): ACPUEM_04615 [XRN86227.1]
GH130 (1): ACPUEM_07535 [XRN86795.1]
GH144 (2): ACPUEM_07250 [XRN86739.1]; ACPUEM_07245 [XRN86738.1]
GH171 (1): ACPUEM_02595 [XRN85837.1]
GH173 (2): ACPUEM_07540 [XRN86796.1]; ACPUEM_07530 [XRN86794.1]
GHnc (1): ACPUEM_04130 [XRN86134.1]
GT2 (16): ACPUEM_16935 [XRN85327.1]; ACPUEM_13630 [XRN84688.1]; ACPUEM_03200 [XRN85957.1]; ACPUEM_00410 [XRN85422.1]; ACPUEM_09580 [XRN83917.1]; ACPUEM_08715 [XRN83749.1]; ACPUEM_00280 [XRN85397.1]; ACPUEM_14205 [XRN84799.1]; ACPUEM_14320 [XRN84821.1]; ACPUEM_13300 [XRN84625.1]; ACPUEM_14365 [XRN84830.1]; ACPUEM_10425 [XRN84076.1]; ACPUEM_09630 [XRN83927.1]; ACPUEM_00390 [XRN85418.1]; ACPUEM_09575 [XRN83916.1]; ACPUEM_07520 [XRN86792.1]
GT4 (4): ACPUEM_13675 [XRN84697.1]; ACPUEM_13645 [XRN84691.1]; ACPUEM_06810 [XRN86656.1]; ACPUEM_13545 (BshA) [XRN84672.1]
GT5 (1): ACPUEM_08390 (fragment) [XRN86964.1]
GT9 (1): ACPUEM_06760 (fragment) [XRN87027.1]
GT19 (1): ACPUEM_09755 (LpxB) [XRN83951.1]
GT20 (1): ACPUEM_13190 [XRN84603.1]
GT26 (1): ACPUEM_06795 [XRN86653.1]
GT28 (1): ACPUEM_03505 (MurG) [XRN86015.1]
GT30 (1): ACPUEM_05515 [XRN86403.1]
GT51 (3): ACPUEM_11220 [XRN84226.1]; ACPUEM_06535 [XRN86603.1]; ACPUEM_08045 (PbpC) [XRN86896.1]
GT83 (1): ACPUEM_14325 [XRN84822.1]
GT119 (2): ACPUEM_09785 (RodA) [XRN83957.1]; ACPUEM_03510 [XRN86016.1]
GT121 (1): ACPUEM_06800 [XRN86654.1]
GTnc (6): ACPUEM_13625 [XRN84687.1]; ACPUEM_07500 [XRN86788.1]; ACPUEM_00400 [XRN85420.1]; ACPUEM_15185 [XRN84989.1]; ACPUEM_09240 [XRN83850.1]; ACPUEM_14130 [XRN84784.1]
PL6 (1): ACPUEM_01500 [XRN85633.1]
PL7 (2): ACPUEM_01525 [XRN85638.1]; ACPUEM_15815 [XRN85112.1]
PL17 (1): ACPUEM_01505 [XRN85634.1]
CE2 (1): ACPUEM_04045 [XRN86117.1]
CE6 (1): ACPUEM_05805 [XRN86458.1]
CE11 (1): ACPUEM_15350 [XRN85021.1]
CE14 (1): ACPUEM_16245 (Bshb1) [XRN85194.1]
CBM13 (1): ACPUEM_16085 [XRN85163.1]
CBM50 (1): ACPUEM_00910 [XRN85519.1]
CBM50+CBM50+CBM50+CBM50+CBM50 (1): ACPUEM_01135 [XRN85562.1]
CBM96+CBM6 (1): ACPUEM_16090 [XRN85164.1]
CBM98+CBM48+GH13 (1): ACPUEM_12400 [XRN84450.1]
CBM99+CBM99 (1): ACPUEM_11605 [XRN84302.1]
CBM103+GH16 (1): ACPUEM_16750 [XRN85292.1]
CBMnc (2): ACPUEM_04420 [XRN86189.1]; ACPUEM_01835 [XRN85691.1]